7,8-dihydroneopterin triphosphate biosynthesis in Cellulomonas fimi

Class: Cofactor biosynthesis. Proteins placed by automatic annotation (unreviewed entries).

Sub-pathway: 7,8-dihydroneopterin triphosphate from GTP
Step 1 of 1: GTP cyclohydrolase I (EC 3.5.4.16). Genes: folE (HIR71_09025, A0A7Y0QHJ5), folE (HIR71_08620, A0A7Y0QHV3)
  GTP + H2O = 7,8-dihydroneopterin 3'-triphosphate + formate + H(+) [RHEA:17473]
